C5-Branched dibasic acid metabolism - Rheinheimera sp. D18
KEGG pathway rhh00660
Organism: Rheinheimera sp. D18 (Prokaryotes > Bacteria > other Gammaproteobacteria > Rheinheimera)
Derived from the reference map by orthology, which does not show that the pathway is active here.
Class: Metabolism > Carbohydrate metabolism

[Isoleucine biosynthesis, pyruvate => 2-oxobutanoate (module M00535, partly present)]
1. Pyruvate => (R)-2-Methylmalate. Reaction R07399. No gene is listed for this step.
2. (R)-2-Methylmalate <=> 2-Methylmaleate. (R)-2-Methylmalate <=> 2-Methylmaleate + H2O (R03896, EC 4.2.1.35). Catalysed by 3-isopropylmalate/(R)-2-methylmalate dehydratase large subunit: leuC (E0Z06_00995); 3-isopropylmalate/(R)-2-methylmalate dehydratase small subunit: leuD (E0Z06_01000).
3. 2-Methylmaleate <=> D-erythro-3-Methylmalate. 2-Methylmaleate + H2O <=> D-erythro-3-Methylmalate (R03898, EC 4.2.1.35). Catalysed by 3-isopropylmalate/(R)-2-methylmalate dehydratase large subunit: leuC; 3-isopropylmalate/(R)-2-methylmalate dehydratase small subunit: leuD.
4. D-erythro-3-Methylmalate <=> 2-Oxobutanoate. 2-Oxobutanoate + CO2 + NADH + H+ <=> D-erythro-3-Methylmalate + NAD+ (R00994, EC 1.1.1.85). Catalysed by 3-isopropylmalate dehydrogenase: leuB (E0Z06_00990).

[Further reactions]
* Pyruvate => (S)-2-Acetolactate. (S)-2-Acetolactate + CO2 <=> 2 Pyruvate (R00226, EC 2.2.1.6). Catalysed by acetolactate synthase I/II/III large subunit: E0Z06_14890; acetolactate synthase II small subunit: ilvM (E0Z06_14895).
* Itaconate <=> Itaconyl-CoA. ATP + Itaconate + CoA <=> ADP + Orthophosphate + Itaconyl-CoA (R02404, EC 6.2.1.5). Catalysed by succinyl-CoA synthetase alpha subunit: sucD (E0Z06_08315); succinyl-CoA synthetase beta subunit: E0Z06_08320.
